# RNA processing > RNA modification > RNA 5'-end processing > RNA-dependent RNase P complex

Organism: Marchantia polymorpha
Source: MapMan bin assignment (MapMan store resource 538)

RNA processing > RNA modification > RNA 5'-end processing > RNA-dependent RNase P complex > component POP1 (1):
- mapoly0039s0104

RNA processing > RNA modification > RNA 5'-end processing > RNA-dependent RNase P complex > component RPP30/POP2 (1):
mapoly0041s0094

RNA processing > RNA modification > RNA 5'-end processing > RNA-dependent RNase P complex > component RPP38/POP3 (1):
- mapoly0147s0029

RNA processing > RNA modification > RNA 5'-end processing > RNA-dependent RNase P complex > component RPP29/POP4 (1):
- mapoly0065s0033

RNA processing > RNA modification > RNA 5'-end processing > RNA-dependent RNase P complex > component RPP14/POP5 (1):
- mapoly0096s0024

RNA processing > RNA modification > RNA 5'-end processing > RNA-dependent RNase P complex > component RPP25/POP6 or RPP20/POP7 (1):
- mapoly0007s0249

RNA processing > RNA modification > RNA 5'-end processing > RNA-dependent RNase P complex > component RPP21 (2):
mapoly0057s0052, mapoly0057s0058

Identifier: 16.2.1.2
Parent bin: RNA processing > RNA modification > RNA 5'-end processing
Child terms with annotated genes: RNA processing > RNA modification > RNA 5'-end processing > RNA-dependent RNase P complex > component POP1 (1); RNA processing > RNA modification > RNA 5'-end processing > RNA-dependent RNase P complex > component RPP30/POP2 (1); RNA processing > RNA modification > RNA 5'-end processing > RNA-dependent RNase P complex > component RPP38/POP3 (1); RNA processing > RNA modification > RNA 5'-end processing > RNA-dependent RNase P complex > component RPP29/POP4 (1); RNA processing > RNA modification > RNA 5'-end processing > RNA-dependent RNase P complex > component RPP14/POP5 (1); RNA processing > RNA modification > RNA 5'-end processing > RNA-dependent RNase P complex > component RPP25/POP6 or RPP20/POP7 (1); RNA processing > RNA modification > RNA 5'-end processing > RNA-dependent RNase P complex > component RPP21 (2)
